Protein biosynthesis > ribosome biogenesis > rRNA biosynthesis > post-transcriptional rRNA modification > methylation > C/D small nucleolar ribonucleoprotein (snoRNP) rRNA methylation complex > methyltransferase component Nop1/fibrillarin
Ceratophyllum demersum, MapMan bin assignment (PLAZA 5.0)

Identifier: 17.1.1.2.1.5.1
Parent bin: Protein biosynthesis > ribosome biogenesis > rRNA biosynthesis > post-transcriptional rRNA modification > methylation > C/D small nucleolar ribonucleoprotein (snoRNP) rRNA methylation complex

Genes assigned to this bin (2):
- CDE11G0032
- CDE05G3541
